Tyrosine, Tryptophan, and Phenylalanine Metabolism in Desulfotomaculum alkaliphilum DSM 12257
Subsystem of EMBL GEMs Desulfotomaculum alkaliphilum DSM 12257, a genome-scale metabolic model of Desulfotomaculum alkaliphilum DSM 12257. It holds 24 reactions and 29 genes.
The model file names no subsystems; reactions are grouped by the subsystem or pathway that their identifiers have in BiGG, VMH, KEGG or MetaCyc, so a group may be only a fragment of its pathway.

- D-Erythrose 4-phosphate + H2O + Phosphoenolpyruvate -> 2-Dehydro-3-deoxy-D-arabino-heptonate 7-phosphate + Phosphate in the cytosol. 3-deoxy-D-arabino-heptulosonate 7-phosphate synthetase (EC 2.5.1.54), encoded by WP_031516241.1 or WP_051688229.1.
- 2-Dehydro-3-deoxy-D-arabino-heptonate 7-phosphate -> 3-Dehydroquinate + Phosphate in the cytosol. 3-dehydroquinate synthase (EC 4.2.3.4), encoded by WP_031514924.1.
- 3-Dehydroquinate -> 3-Dehydroshikimate + H2O in the cytosol. 3-dehydroquinate dehydratase, irreversible (EC 4.2.1.10), encoded by WP_031514896.1.
- 3-Dehydroshikimate + H+ + NADPH <-> NADP+ + Shikimate in the cytosol. Shikimate dehydrogenase (EC 1.1.1.282), encoded by WP_031514930.1.
- ATP + Shikimate -> ADP + H+ + Shikimate 5-phosphate in the cytosol. Shikimate kinase (EC 2.7.1.71), encoded by WP_031514926.1.
- Phosphoenolpyruvate + Shikimate 5-phosphate <-> 5-O-(1-Carboxyvinyl)-3-phosphoshikimate + Phosphate in the cytosol. 3-phosphoshikimate 1-carboxyvinyltransferase (EC 2.5.1.19), encoded by WP_031516246.1.
- 5-O-(1-Carboxyvinyl)-3-phosphoshikimate -> Chorismate + Phosphate in the cytosol. Chorismate synthase (EC 4.2.3.5), encoded by WP_031514928.1.
- Chorismate + L-Glutamine -> Anthranilate + L-Glutamate + H+ + Pyruvate in the cytosol. Anthranilate synthase (EC 4.1.3.27), encoded by WP_084171058.1.
- Anthranilate + 5-Phospho-alpha-D-ribose 1-diphosphate -> Diphosphate + N-(5-Phospho-D-ribosyl)anthranilate in the cytosol. Anthranilate phosphoribosyltransferase (EC 2.4.2.18), encoded by WP_031516208.1.
- N-(5-Phospho-D-ribosyl)anthranilate -> 1-(2-Carboxyphenylamino)-1-deoxy-D-ribulose 5-phosphate in the cytosol. Phosphoribosylanthranilate isomerase (irreversible) (EC 5.3.1.24), encoded by WP_031516212.1.
- 1-(2-Carboxyphenylamino)-1-deoxy-D-ribulose 5-phosphate + H+ -> C'-(3-Indolyl)-glycerol 3-phosphate + CO2 + H2O in the cytosol. Indole-3-glycerol-phosphate synthase (EC 4.1.1.48), encoded by WP_031516210.1.
- C'-(3-Indolyl)-glycerol 3-phosphate + L-Serine -> Glyceraldehyde 3-phosphate + H2O + L-Tryptophan in the cytosol. Tryptophan synthase (indoleglycerol phosphate) (EC 4.2.1.20), encoded by WP_031516216.1 and WP_034639109.1.
- C'-(3-Indolyl)-glycerol 3-phosphate -> Glyceraldehyde 3-phosphate + Indole in the cytosol. Tryptophan synthase (indoleglycerol phosphate) (EC 4.2.1.20), encoded by WP_031516216.1.
- Indole + L-Serine -> H2O + L-Tryptophan in the cytosol. Tryptophan synthase (indole) (EC 4.2.1.20), encoded by WP_034639109.1.
- 2-Oxoglutarate + L-Phenylalanine <-> L-Glutamate + Phenylpyruvate in the cytosol. Phenylalanine transaminase (EC 2.6.1.9), encoded by WP_031514255.1 or WP_031514509.1 or WP_031516155.1 or WP_031516232.1 or WP_031516239.1.
- 2-Oxoglutarate + L-Tyrosine <-> 3-(4-Hydroxyphenyl)pyruvate + L-Glutamate in the cytosol. Tyrosine transaminase (EC 2.6.1.1, 2.6.1.5, 2.6.1.57), encoded by WP_031514255.1 or WP_031514509.1 or WP_031516155.1 or WP_031516232.1 or WP_031516239.1.
- 3-(4-Hydroxyphenyl)pyruvate + CoA + Ferredoxin (oxidized form 4:2) <-> CO2 + H+ + 4 Hydroxyphenylacetyl CoA C29H42N7O18P3S + Ferredoxin (reduced form 4:2) in the cytosol. Indolepyruvate ferredoxin oxidoreductase (hydroxyphenylpyvurate), encoded by (WP_031514248.1 and WP_031514250.1) or (WP_031515141.1 and WP_031515143.1 and WP_031515145.1 and WP_034638937.1).
- CoA + Phenylpyruvate + Ferredoxin (oxidized form 4:2) <-> CO2 + H+ + Phenylacetyl-CoA + Ferredoxin (reduced form 4:2) in the cytosol. Indolepyruvate ferredoxin oxidoreductase (phenylpyvurate), encoded by (WP_031514248.1 and WP_031514250.1) or (WP_031515141.1 and WP_031515143.1 and WP_031515145.1 and WP_034638937.1).
- CoA + Indolepyruvate + Ferredoxin (oxidized form 4:2) <-> CO2 + H+ + Ferredoxin (reduced form 4:2) + S-2-(indol-3-yl)acetyl-CoA in the cytosol. Indolepyruvate ferredoxin oxidoreductase, encoded by (WP_031514248.1 and WP_031514250.1) or (WP_031515141.1 and WP_031515143.1 and WP_031515145.1 and WP_034638937.1).
- Chorismate -> Prephenate in the cytosol. Chorismate mutase (EC 5.4.99.5), encoded by WP_031515233.1 or WP_031516283.1 or WP_051688229.1 or WP_084170880.1.
- NAD+ + Prephenate -> 3-(4-Hydroxyphenyl)pyruvate + CO2 + NADH in the cytosol. Prephenate dehydrogenase (EC 1.3.1.12), encoded by WP_031516243.1.
- H+ + Prephenate -> CO2 + H2O + Phenylpyruvate in the cytosol. Prephenate dehydratase (EC 4.2.1.91), encoded by WP_084170880.1.
- NAD+ + Quinate <-> 3-Dehydroquinate + 2 H+ + NADH in the cytosol. Quinate dehydrogenase (EC 1.1.1.282), encoded by WP_031514930.1.
- H+ + Indolepyruvate <-> CO2 + Indole 3 acetaldehyde in the cytosol. Indole 3 pyruvate decarboxylase (EC 4.1.1.74), no gene assigned.